# External stimuli response > pathogen > effector-triggered immunity (ETI) network > RIN4-RPM1 immune signalling > RPM1-interacting factor (RIN4)

Organism: Panicum hallii
Source: MapMan bin assignment (PLAZA 5.0)

Genes assigned to this bin (3):
- Pahal.9G011400
- Pahal.6G273900
- Pahal.7G118000

Identifier: 26.9.2.2.2
Parent bin: External stimuli response > pathogen > effector-triggered immunity (ETI) network > RIN4-RPM1 immune signalling
